Organism: Escherichia coli APEC O1. Proteins placed by automatic annotation (unreviewed entries).

Sub-pathway: (R)-pantoate from 3-methyl-2-oxobutanoate
Step 2 of 2: 2-dehydropantoate 2-reductase (EC 1.1.1.169). Genes: apbA (APECO1_1586, A0A0H2YWQ0)
  (R)-pantoate + NADP(+) = 2-dehydropantoate + NADPH + H(+) [RHEA:16233]

Pathway: (R)-pantothenate biosynthesis (cofactor biosynthesis) in Escherichia coli APEC O1.
